Polypeptide chain elongation in Boseongicola aestuarii

Class: Protein biosynthesis. Proteins placed by automatic annotation (unreviewed entries).

Other members. Genes: efp (BOA8489_03493, A0A238J551)
